Organism: Lupinus albus
Source: MapMan bin assignment (PLAZA 5.0)

Genes assigned to this bin (1):
- Lalb_Chr03g0026931

MapMan bin: Carbohydrate metabolism > nucleotide sugar biosynthesis > GDP-D-mannose biosynthesis > GDP-D-mannose pyrophosphohydrolase (NUDT9)
Identifier: 3.13.1.3
Parent bin: Carbohydrate metabolism > nucleotide sugar biosynthesis > GDP-D-mannose biosynthesis
